Folate metabolism in Sphingosinicella microcystinivorans DSM 19791
Subsystem of AGORA2 Sphingosinicella microcystinivorans DSM 19791, a genome-scale metabolic model of Sphingosinicella microcystinivorans DSM 19791, version 2.01. It holds 21 reactions and 16 genes.

1. 4-amino-4-deoxychorismate synthase (ADCS), EC 2.6.1.85
   chorismate + L-glutamine => 4-amino-4-deoxychorismate + L-glutamate  (cytosol)
   Genes: Sphingosinicella_microcystinivorans_DSM_19791__.RAST.CDS.1439 or Sphingosinicella_microcystinivorans_DSM_19791__.RAST.CDS.1439 or Sphingosinicella_microcystinivorans_DSM_19791__.RAST.CDS.1706

2. 4-aminobenzoate synthase (ADCL), EC 4.1.3.38
   4-amino-4-deoxychorismate => 4-Aminobenzoate + H+ + Pyruvate  (cytosol)
   Genes: Sphingosinicella_microcystinivorans_DSM_19791__.RAST.CDS.1706

3. dihydropteroate synthase (DHPS), EC 2.5.1.15
   2-Amino-4-hydroxy-6-hydroxymethyl-7,8-dihydropteridine + 4-Aminobenzoate => Dihydropteroate + H2O  (cytosol)
   Genes: Sphingosinicella_microcystinivorans_DSM_19791__.RAST.CDS.2743

4. dihydrofolate synthase (DHFS), EC 6.3.2.12
   ATP + Dihydropteroate + L-glutamate => ADP + 7,8-Dihydrofolate + H+ + phosphate  (cytosol)
   Genes: Sphingosinicella_microcystinivorans_DSM_19791__.RAST.CDS.390 and Sphingosinicella_microcystinivorans_DSM_19791__.RAST.CDS.390

5. dihydrofolate reductase (DHFOR2), EC 1.5.1.3
   7,8-Dihydrofolate + NADP+ <=> Folate + NADPH  (cytosol)
   Genes: Sphingosinicella_microcystinivorans_DSM_19791__.RAST.CDS.1660 or Sphingosinicella_microcystinivorans_DSM_19791__.RAST.CDS.2328

6. Dihydrofolate Reductase (DHFR), EC 1.5.1.3
   7,8-Dihydrofolate + H+ + NADPH <=> NADP+ + 5,6,7,8-Tetrahydrofolate  (cytosol)
   Genes: Sphingosinicella_microcystinivorans_DSM_19791__.RAST.CDS.1660 or Sphingosinicella_microcystinivorans_DSM_19791__.RAST.CDS.2328

7. TetrahydrofolateL-glutamate gamma-ligase (ADP-forming) (FPGS_tm), EC 6.3.2.17
   ATP + L-glutamate + 5,6,7,8-Tetrahydrofolate => ADP + H+ + phosphate + Tetrahydrofolyl-[Glu](2)  (cytosol)
   Genes: Sphingosinicella_microcystinivorans_DSM_19791__.RAST.CDS.390 and Sphingosinicella_microcystinivorans_DSM_19791__.RAST.CDS.390

8. dihydropteroate synthase (FOLD3), EC 2.5.1.15
   2-Amino-4-hydroxy-6-hydroxymethyl-7,8-dihydropteridine diphosphate + 4-Aminobenzoate => Dihydropteroate + Diphosphate  (cytosol)
   Genes: Sphingosinicella_microcystinivorans_DSM_19791__.RAST.CDS.2743

9. Folylpolyglutamate Synthetase (10Fthf) (FPGS7), EC 6.3.2.17
   10-Formyltetrahydrofolate + ATP + 4 L-glutamate => 10-formyltetrahydrofolate-[Glu](5) + ADP + 3 H2O + H+ + phosphate  (cytosol)
   Genes: Sphingosinicella_microcystinivorans_DSM_19791__.RAST.CDS.390 and Sphingosinicella_microcystinivorans_DSM_19791__.RAST.CDS.390

10. alkaline phosphatase (Dihydroneopterin) (AKP1), EC 3.1.3.1
   7,8-dihydroneopterin 3-triphosphate(4-) + 3 H2O => Dihydroneopterin + 2 H+ + 3 phosphate  (cytosol)
   Genes: Sphingosinicella_microcystinivorans_DSM_19791__.RAST.CDS.2046 or Sphingosinicella_microcystinivorans_DSM_19791__.RAST.CDS.966

11. dihydroneopterin aldolase (DHNPA), EC 4.1.2.25
   Dihydroneopterin => 2-Amino-4-hydroxy-6-hydroxymethyl-7,8-dihydropteridine + glycolaldehyde  (cytosol)
   Genes: Sphingosinicella_microcystinivorans_DSM_19791__.RAST.CDS.1659

12. 2-amino-4-hydroxy-6-hydroxymethyldihydropteridine diphosphokinase (HPPK), EC 2.7.6.3
   2-Amino-4-hydroxy-6-hydroxymethyl-7,8-dihydropteridine + ATP => 2-Amino-4-hydroxy-6-hydroxymethyl-7,8-dihydropteridine diphosphate + AMP + H+  (cytosol)
   Genes: Sphingosinicella_microcystinivorans_DSM_19791__.RAST.CDS.1627

13. 5-Formethyltetrahydrofolate Cyclo-Ligase (FTHFCL), EC 6.3.3.2
   5-formyltetrahydrofolate(2-) + ATP => ADP + 5,10-Methenyltetrahydrofolate + phosphate  (cytosol)
   Genes: Sphingosinicella_microcystinivorans_DSM_19791__.RAST.CDS.1386

14. Methenyltetrahydrofolate Cyclohydrolase (MTHFC), EC 3.5.4.9
   H2O + 5,10-Methenyltetrahydrofolate <=> 10-Formyltetrahydrofolate + H+  (cytosol)
   Genes: Sphingosinicella_microcystinivorans_DSM_19791__.RAST.CDS.290 and Sphingosinicella_microcystinivorans_DSM_19791__.RAST.CDS.290

15. formyltetrahydrofolate deformylase (FTHFD), EC 3.5.1.10
   10-Formyltetrahydrofolate + H2O => Formate + H+ + 5,6,7,8-Tetrahydrofolate  (cytosol)
   Genes: Sphingosinicella_microcystinivorans_DSM_19791__.RAST.CDS.2876 or Sphingosinicella_microcystinivorans_DSM_19791__.RAST.CDS.2093

16. Methylenetetrahydrofolate Dehydrogenase (NADP) (MTHFD), EC 1.5.1.5
   5,10-Methylenetetrahydrofolate + NADP+ <=> 5,10-Methenyltetrahydrofolate + NADPH  (cytosol)
   Genes: Sphingosinicella_microcystinivorans_DSM_19791__.RAST.CDS.290 and Sphingosinicella_microcystinivorans_DSM_19791__.RAST.CDS.290

17. methylenetetrahydrofolate reductase NADPH2 (METFR), EC 1.5.1.20
   5-Methyltetrahydrofolate + NADP+ <=> 2 H+ + 5,10-Methylenetetrahydrofolate + NADPH  (cytosol)
   Genes: Sphingosinicella_microcystinivorans_DSM_19791__.RAST.CDS.1113

18. GTP 7, 8-8, 9-Dihydrolase (r0120), EC 3.5.4.16
   GTP + H2O => Formamidopyrimidine nucleoside triphosphate  (cytosol)
   Genes: Sphingosinicella_microcystinivorans_DSM_19791__.RAST.CDS.3406

19. Formamidopyrimidine Nucleoside Triphosphate 7, 8-8, 9-Dihydrolase (r0775), EC 3.5.4.16
   Formamidopyrimidine nucleoside triphosphate + H2O => 2,5-Diaminopyrimidine nucleoside triphosphate + Formate + H+  (cytosol)
   Genes: Sphingosinicella_microcystinivorans_DSM_19791__.RAST.CDS.3406

20. GTP 7, 8-8, 9-Dihydrolase (r0777), EC 3.5.4.16
   2,5-Diaminopyrimidine nucleoside triphosphate => 2,5-Diamino-6-(5-triphosphoryl-3,4-trihydroxy-2-oxopentyl)- amino-4-oxopyrimidine  (cytosol)
   Genes: Sphingosinicella_microcystinivorans_DSM_19791__.RAST.CDS.3406

21. 2-Amino-4-Hydroxy-6- (Erythro-1, 2, 3-Trihydroxypropyl) Dihydropteridine Triphosphate 7, 8-8, 9-Dihydrolase (r0708), EC 3.5.4.16
   7,8-dihydroneopterin 3-triphosphate(4-) + H2O => 2,5-Diamino-6-(5-triphosphoryl-3,4-trihydroxy-2-oxopentyl)- amino-4-oxopyrimidine  (cytosol)
   Genes: Sphingosinicella_microcystinivorans_DSM_19791__.RAST.CDS.3406

Genes: Sphingosinicella_microcystinivorans_DSM_19791__.RAST.CDS.1706, Sphingosinicella_microcystinivorans_DSM_19791__.RAST.CDS.1439, Sphingosinicella_microcystinivorans_DSM_19791__.RAST.CDS.2046, Sphingosinicella_microcystinivorans_DSM_19791__.RAST.CDS.966, Sphingosinicella_microcystinivorans_DSM_19791__.RAST.CDS.1660, Sphingosinicella_microcystinivorans_DSM_19791__.RAST.CDS.2328, Sphingosinicella_microcystinivorans_DSM_19791__.RAST.CDS.390, Sphingosinicella_microcystinivorans_DSM_19791__.RAST.CDS.1659, Sphingosinicella_microcystinivorans_DSM_19791__.RAST.CDS.2743, Sphingosinicella_microcystinivorans_DSM_19791__.RAST.CDS.1386, Sphingosinicella_microcystinivorans_DSM_19791__.RAST.CDS.2876, Sphingosinicella_microcystinivorans_DSM_19791__.RAST.CDS.2093, Sphingosinicella_microcystinivorans_DSM_19791__.RAST.CDS.1627, Sphingosinicella_microcystinivorans_DSM_19791__.RAST.CDS.1113, Sphingosinicella_microcystinivorans_DSM_19791__.RAST.CDS.290, Sphingosinicella_microcystinivorans_DSM_19791__.RAST.CDS.3406